Organism: Actinidia chinensis
Source: MapMan bin assignment (PLAZA 5.0)

Genes assigned to this bin (10):
Actinidia05908, Actinidia08861, Actinidia09671, Actinidia11229, Actinidia13841, Actinidia25593, Actinidia29192, Actinidia29405, Actinidia36184, Actinidia38703

MapMan bin: Nucleotide metabolism > purines > phosphotransfers > adenylate kinase
Identifier: 6.1.4.1
Parent bin: Nucleotide metabolism > purines > phosphotransfers
